Pathway: beta-Alanine metabolism - Coccomyxa subellipsoidea
KEGG pathway csl00410
Organism: Coccomyxa subellipsoidea (Eukaryotes > Plants > Green algae > Trebouxiophyceae)
Projected from a reference pathway through KEGG orthologs, so not all of it need apply to this organism.
Class: Metabolism > Metabolism of other amino acids

[Malonate semialdehyde pathway, propanoyl-CoA => acetyl-CoA (module M00013, partly present)]
1) Propanoyl-CoA <=> Propenoyl-CoA. Propanoyl-CoA + Oxygen <=> Propenoyl-CoA + Hydrogen peroxide (R12356, EC 1.3.3.6). Catalysed by acyl-CoA oxidase: COCSUDRAFT_37437, COCSUDRAFT_52469, COCSUDRAFT_54075, COCSUDRAFT_61996, COCSUDRAFT_66324.
2) Propenoyl-CoA <=> 3-Hydroxypropionyl-CoA. Reaction R03045. No gene is listed for this step.
3) 3-Hydroxypropionyl-CoA <=> 3-Hydroxypropanoate. 3-Hydroxypropanoate + CoA <=> 3-Hydroxypropionyl-CoA + H2O (R03158, EC 3.1.2.4). Catalysed by 3-hydroxyisobutyryl-CoA hydrolase: COCSUDRAFT_47992, COCSUDRAFT_59623.
4) 3-Hydroxypropanoate <=> 3-Oxopropanoate. 3-Hydroxypropanoate + NAD+ <=> 3-Oxopropanoate + NADH + H+ (R01608, EC 1.1.1.59). Catalysed by 3-hydroxyisobutyrate/3-hydroxypropionate dehydrogenase: COCSUDRAFT_17252.
5) 3-Oxopropanoate => Acetyl-CoA. 3-Oxopropanoate + CoA + NAD+ <=> Acetyl-CoA + CO2 + NADH + H+ (R00705, EC 1.2.1.18, 1.2.1.27). Catalysed by malonate-semialdehyde dehydrogenase (acetylating) / methylmalonate-semialdehyde dehydrogenase: COCSUDRAFT_29754. Alternatively: 3-Oxopropanoate + CoA + NADP+ <=> Acetyl-CoA + CO2 + NADPH + H+ (R00706, EC 1.2.1.18). Catalysed by malonate-semialdehyde dehydrogenase (acetylating) / methylmalonate-semialdehyde dehydrogenase: COCSUDRAFT_29754.

[Further reactions]
beta-Alanine <=> 3-Oxopropanoate. beta-Alanine + 2-Oxoglutarate <=> 3-Oxopropanoate + L-Glutamate (R00908, EC 2.6.1.19). Catalysed by 4-aminobutyrate aminotransferase: COCSUDRAFT_53099.
beta-Alanine => Pantothenate. ATP + (R)-Pantoate + beta-Alanine <=> AMP + Diphosphate + Pantothenate (R02473, EC 6.3.2.1). Catalysed by pantoate--beta-alanine ligase: COCSUDRAFT_12975.
L-Aspartate => beta-Alanine. L-Aspartate <=> beta-Alanine + CO2 (R00489, EC 4.1.1.15). Catalysed by glutamate decarboxylase: COCSUDRAFT_38146, COCSUDRAFT_48485, COCSUDRAFT_54732.
5,6-Dihydrouracil <=> Uracil. 5,6-Dihydrouracil + NADP+ <=> Uracil + NADPH + H+ (R00978, EC 1.3.1.2). Catalysed by dihydropyrimidine dehydrogenase (NADP+): COCSUDRAFT_18241.
5,6-Dihydrouracil <=> 3-Ureidopropionate. 5,6-Dihydrouracil + H2O <=> 3-Ureidopropionate (R02269, EC 3.5.2.2). Catalysed by dihydropyrimidinase: COCSUDRAFT_11195.
Spermine => Spermidine + 3-Aminopropanal. Spermine + Oxygen + H2O <=> Spermidine + 3-Aminopropanal + Hydrogen peroxide (R09076, EC 1.5.3.16). Catalysed by spermine oxidase: COCSUDRAFT_60746.
3-Aminopropanal => beta-Alanine. 3-Aminopropanal + NAD+ + H2O <=> beta-Alanine + NADH + H+ (R00904, EC 1.2.1.3). Catalysed by aldehyde dehydrogenase (NAD+): COCSUDRAFT_12562, COCSUDRAFT_31641, COCSUDRAFT_54894.
4-Aminobutyraldehyde => 4-Aminobutanoate. 4-Aminobutyraldehyde + NAD+ + H2O <=> 4-Aminobutanoate + NADH + H+ (R02549, EC 1.2.1.3). Catalysed by aldehyde dehydrogenase (NAD+): COCSUDRAFT_12562, COCSUDRAFT_31641, COCSUDRAFT_54894.
1,3-Diaminopropane => 3-Aminopropanal. 1,3-Diaminopropane + Oxygen + H2O <=> 3-Aminopropanal + Ammonia + Hydrogen peroxide (R03139, EC 1.4.3.21). Catalysed by primary-amine oxidase: COCSUDRAFT_28332, COCSUDRAFT_29142, COCSUDRAFT_45839.
